DNA replication in Vibrio azureus NBRC 104587

Class: Genetic information processing. Proteins placed by automatic annotation (unreviewed entries).

Member: ribonucleoside-diphosphate reductase (EC 1.17.4.1). Genes: nrdA (VAZ01S_024_00160, U3C1I4)
  a 2'-deoxyribonucleoside 5'-diphosphate + [thioredoxin]-disulfide + H2O = a ribonucleoside 5'-diphosphate + [thioredoxin]-dithiol [RHEA:23252]
Other members. Genes: nrdB (VAZ01S_024_00170, U3ANJ4)
